CDP-diacylglycerol biosynthesis in Bhargavaea cecembensis DSE10

Class: Phospholipid metabolism. Proteins placed by automatic annotation (unreviewed entries).

Sub-pathway: CDP-diacylglycerol from sn-glycerol 3-phosphate
Step 3 of 3: phosphatidate cytidylyltransferase (EC 2.7.7.41). Genes: cdsA (C772_00537, M7NK49)
  a 1,2-diacyl-sn-glycero-3-phosphate + CTP + H(+) = a CDP-1,2-diacyl-sn-glycerol + diphosphate [RHEA:16229]
